Pathway: Carbon fixation pathways in prokaryotes - Pedobacter riviphilus
KEGG pathway prk00720
Organism: Pedobacter riviphilus (Prokaryotes > Bacteria > Bacteroidota > Pedobacter)
Derived from the reference map by orthology, which does not show that the pathway is active here.
Class: Metabolism > Energy metabolism

[Phosphate acetyltransferase-acetate kinase pathway, acetyl-CoA => acetate (module M00579, complete in this genome)]
Step 1: Acetyl-CoA <=> Acetyl phosphate. Acetyl-CoA + Orthophosphate <=> CoA + Acetyl phosphate (R00230, EC 2.3.1.8). Catalysed by phosphate acetyltransferase: pta (H9N25_09985).
Step 2: Acetyl phosphate <=> Acetate. ATP + Acetate <=> ADP + Acetyl phosphate (R00315, EC 2.7.2.1). Catalysed by acetate kinase: H9N25_09990.

[Reductive citrate cycle (Arnon-Buchanan cycle) (module M00173, partly present)]
Step 1: Acetyl-CoA => Pyruvate. Reaction R01196 or R10866. No gene is listed for this step.
Step 2: Pyruvate => Phosphoenolpyruvate. Reaction R00199 or R00206. No gene is listed for this step.
Step 3: Phosphoenolpyruvate => Oxaloacetate. Orthophosphate + Oxaloacetate <=> H2O + Phosphoenolpyruvate + CO2 (R00345, EC 4.1.1.31). Catalysed by phosphoenolpyruvate carboxylase: H9N25_20330.
Step 4: Oxaloacetate => (S)-Malate. (S)-Malate + NAD+ <=> Oxaloacetate + NADH + H+ (R00342, EC 1.1.1.37). Catalysed by malate dehydrogenase: mdh (H9N25_03320).
Step 5: (S)-Malate <=> Fumarate. (S)-Malate <=> Fumarate + H2O (R01082, EC 4.2.1.2). Catalysed by fumarate hydratase, class II: fumC (H9N25_22765).
Step 6: Fumarate <=> Succinate. Quinone + Succinate <=> Hydroquinone + Fumarate (R02164, EC 1.3.5.1). Catalysed by succinate dehydrogenase flavoprotein subunit: H9N25_22005; succinate dehydrogenase iron-sulfur subunit: H9N25_22010; succinate dehydrogenase cytochrome b subunit: H9N25_22000.
Step 7: Succinate => Succinyl-CoA. ATP + Succinate + CoA <=> ADP + Orthophosphate + Succinyl-CoA (R00405, EC 6.2.1.5). Catalysed by succinyl-CoA synthetase alpha subunit: sucD (H9N25_15110); succinyl-CoA synthetase beta subunit: sucC (H9N25_04600).
Step 8: Succinyl-CoA => 2-Oxoglutarate. Reaction R01197. No gene is listed for this step.
Step 9: 2-Oxoglutarate => Isocitrate. Isocitrate + NADP+ <=> 2-Oxoglutarate + CO2 + NADPH + H+ (R00267, EC 1.1.1.42). Catalysed by isocitrate dehydrogenase: H9N25_02695.
Step 10: Isocitrate => cis-Aconitate. Isocitrate <=> cis-Aconitate + H2O (R01900, EC 4.2.1.3). Catalysed by aconitate hydratase: H9N25_15960; aconitate hydratase 2 / 2-methylisocitrate dehydratase: H9N25_15955.
Step 11: cis-Aconitate => Citrate. Citrate <=> cis-Aconitate + H2O (R01325, EC 4.2.1.3). Catalysed by aconitate hydratase: H9N25_15960; aconitate hydratase 2 / 2-methylisocitrate dehydratase: H9N25_15955.
Step 12: Citrate => (3S)-Citryl-CoA. Reaction R01322. No gene is listed for this step.
Step 13: (3S)-Citryl-CoA => Oxaloacetate + Acetyl-CoA. Reaction R00354. No gene is listed for this step.

[Further reactions]
  Acetyl-CoA => Malonyl-CoA. ATP + Acetyl-CoA + HCO3- <=> ADP + Orthophosphate + Malonyl-CoA (R00742, EC 6.4.1.2). Catalysed by acetyl-CoA carboxylase carboxyl transferase subunit alpha: H9N25_23540; acetyl-CoA carboxylase carboxyl transferase subunit beta: H9N25_12645; acetyl-CoA carboxylase biotin carboxyl carrier protein: accB (H9N25_17775).
  (S)-Methylmalonyl-CoA => (R)-Methylmalonyl-CoA. (R)-Methylmalonyl-CoA <=> (S)-Methylmalonyl-CoA (R02765, EC 5.1.99.1). Catalysed by methylmalonyl-CoA/ethylmalonyl-CoA epimerase: mce (H9N25_11345).
  (R)-Methylmalonyl-CoA <=> Succinyl-CoA (R00833, EC 5.4.99.2). Catalysed by methylmalonyl-CoA mutase, N-terminal domain: H9N25_24230; methylmalonyl-CoA mutase, C-terminal domain: H9N25_19300.
  Acetoacetyl-CoA => Acetyl-CoA. 2 Acetyl-CoA <=> CoA + Acetoacetyl-CoA (R00238, EC 2.3.1.9). Catalysed by acetyl-CoA C-acetyltransferase: H9N25_06725.
  10-Formyltetrahydrofolate => 5,10-Methenyltetrahydrofolate. 5,10-Methenyltetrahydrofolate + H2O <=> 10-Formyltetrahydrofolate + H+ (R01655, EC 3.5.4.9). Catalysed by methylenetetrahydrofolate dehydrogenase (NADP+) / methenyltetrahydrofolate cyclohydrolase: H9N25_09790.
  5,10-Methenyltetrahydrofolate => 5,10-Methylenetetrahydrofolate. 5,10-Methylenetetrahydrofolate + NADP+ <=> 5,10-Methenyltetrahydrofolate + NADPH (R01220, EC 1.5.1.5). Catalysed by methylenetetrahydrofolate dehydrogenase (NADP+) / methenyltetrahydrofolate cyclohydrolase: H9N25_09790.
  5,10-Methylenetetrahydrofolate => 5-Methyltetrahydrofolate. 5-Methyltetrahydrofolate + NAD+ <=> 5,10-Methylenetetrahydrofolate + NADH + H+ (R07168, EC 1.5.1.54). Catalysed by methylenetetrahydrofolate reductase (NADH): metF (H9N25_22370).

[Modules complete in this genome]
  Phosphate acetyltransferase-acetate kinase pathway, acetyl-CoA => acetate (M00579)
